Protein biosynthesis > organelle translation machineries > plastidial ribosome > large subunit proteome
Ostreococcus lucimarinus, MapMan bin assignment (Mercator4 X4, Ensembl Plants 39)

Identifier: 17.6.2.1
Parent bin: Protein biosynthesis > organelle translation machineries > plastidial ribosome
Child terms with annotated genes: Protein biosynthesis > organelle translation machineries > plastidial ribosome > large subunit proteome > psRPL1 component (1); Protein biosynthesis > organelle translation machineries > plastidial ribosome > large subunit proteome > psRPL2 component (1); Protein biosynthesis > organelle translation machineries > plastidial ribosome > large subunit proteome > psRPL3 component (1); Protein biosynthesis > organelle translation machineries > plastidial ribosome > large subunit proteome > psRPL4 component (1); Protein biosynthesis > organelle translation machineries > plastidial ribosome > large subunit proteome > psRPL6 component (1); Protein biosynthesis > organelle translation machineries > plastidial ribosome > large subunit proteome > psRPL9 component (1); Protein biosynthesis > organelle translation machineries > plastidial ribosome > large subunit proteome > psRPL10 | mtRPL10 component (1); Protein biosynthesis > organelle translation machineries > plastidial ribosome > large subunit proteome > psRPL11 component (1); Protein biosynthesis > organelle translation machineries > plastidial ribosome > large subunit proteome > psRPL12 component (1); Protein biosynthesis > organelle translation machineries > plastidial ribosome > large subunit proteome > psRPL13 component (1); Protein biosynthesis > organelle translation machineries > plastidial ribosome > large subunit proteome > psRPL15 component (1); Protein biosynthesis > organelle translation machineries > plastidial ribosome > large subunit proteome > psRPL17 component (1); Protein biosynthesis > organelle translation machineries > plastidial ribosome > large subunit proteome > psRPL18 component (1); Protein biosynthesis > organelle translation machineries > plastidial ribosome > large subunit proteome > psRPL22 component (1); Protein biosynthesis > organelle translation machineries > plastidial ribosome > large subunit proteome > psRPL24 component (1); Protein biosynthesis > organelle translation machineries > plastidial ribosome > large subunit proteome > psRPL28 component (1); Protein biosynthesis > organelle translation machineries > plastidial ribosome > large subunit proteome > psRPL29 component (1); Protein biosynthesis > organelle translation machineries > plastidial ribosome > large subunit proteome > psRPL31 component (1); Protein biosynthesis > organelle translation machineries > plastidial ribosome > large subunit proteome > psRPL33 component (1); Protein biosynthesis > organelle translation machineries > plastidial ribosome > large subunit proteome > psRPL34 component (2); Protein biosynthesis > organelle translation machineries > plastidial ribosome > large subunit proteome > psRPL35 component (1); Protein biosynthesis > organelle translation machineries > plastidial ribosome > large subunit proteome > psPSRP6 component (1)

Protein biosynthesis > organelle translation machineries > plastidial ribosome > large subunit proteome > psRPL1 component (1):
PRPL1

Protein biosynthesis > organelle translation machineries > plastidial ribosome > large subunit proteome > psRPL2 component (1):
- MRPL2 (Putative mitochondrial ribosomal protein L2)

Protein biosynthesis > organelle translation machineries > plastidial ribosome > large subunit proteome > psRPL3 component (1):
PRPL3

Protein biosynthesis > organelle translation machineries > plastidial ribosome > large subunit proteome > psRPL4 component (1):
PRPL4

Protein biosynthesis > organelle translation machineries > plastidial ribosome > large subunit proteome > psRPL6 component (1):
PRPL6

Protein biosynthesis > organelle translation machineries > plastidial ribosome > large subunit proteome > psRPL9 component (1):
- PRPL9 (Plastid ribosomal protein L9, imported to chloroplast, large ribosomal subunit)

Protein biosynthesis > organelle translation machineries > plastidial ribosome > large subunit proteome > psRPL10 | mtRPL10 component (1):
PRPL10

Protein biosynthesis > organelle translation machineries > plastidial ribosome > large subunit proteome > psRPL11 component (1):
PRPL11

Protein biosynthesis > organelle translation machineries > plastidial ribosome > large subunit proteome > psRPL12 component (1):
- OSTLU_37027 (hypothetical protein)

Protein biosynthesis > organelle translation machineries > plastidial ribosome > large subunit proteome > psRPL13 component (1):
- PRPL13 (Plastid ribosomal protein L13 large ribosomal subunit)

Protein biosynthesis > organelle translation machineries > plastidial ribosome > large subunit proteome > psRPL15 component (1):
- PRPL15 (Plastid ribosomal protein L15 large ribosomal subunit)

Protein biosynthesis > organelle translation machineries > plastidial ribosome > large subunit proteome > psRPL17 component (1):
PRPL17

Protein biosynthesis > organelle translation machineries > plastidial ribosome > large subunit proteome > psRPL18 component (1):
PRPL18

Protein biosynthesis > organelle translation machineries > plastidial ribosome > large subunit proteome > psRPL22 component (1):
- PRPL22 (Plastid ribosomal protein L22 large ribosomal subunit)

Protein biosynthesis > organelle translation machineries > plastidial ribosome > large subunit proteome > psRPL24 component (1):
PRPL24

Protein biosynthesis > organelle translation machineries > plastidial ribosome > large subunit proteome > psRPL28 component (1):
- OSTLU_9941 (predicted protein)

Protein biosynthesis > organelle translation machineries > plastidial ribosome > large subunit proteome > psRPL29 component (1):
- OSTLU_9845 (hypothetical protein)

Protein biosynthesis > organelle translation machineries > plastidial ribosome > large subunit proteome > psRPL31 component (1):
OSTLU_9266

Protein biosynthesis > organelle translation machineries > plastidial ribosome > large subunit proteome > psRPL33 component (1):
- OSTLU_29405 (hypothetical protein)

Protein biosynthesis > organelle translation machineries > plastidial ribosome > large subunit proteome > psRPL34 component (2):
OSTLU_33006 OSTLU_38514

Protein biosynthesis > organelle translation machineries > plastidial ribosome > large subunit proteome > psRPL35 component (1):
Rpl35p

Protein biosynthesis > organelle translation machineries > plastidial ribosome > large subunit proteome > psPSRP6 component (1):
OSTLU_33388
